# Polyketide sugar unit biosynthesis - Arthrobacter citreus
KEGG pathway acit00523
Organism: Arthrobacter citreus (Prokaryotes > Bacteria > Actinomycetota > Arthrobacter)
The steps and any description are KEGG's general ones. This genome's genes are matched to them by orthology.
Class: Metabolism > Metabolism of terpenoids and polyketides

dTDP-L-Rha biosynthesis, Glc-1P => dTDP-L-Rha (module M00793, complete in this genome)
1) D-Glucose 1-phosphate => dTDP-glucose. dTTP + D-Glucose 1-phosphate <=> Diphosphate + dTDP-glucose (R02328, EC 2.7.7.24). Catalysed by glucose-1-phosphate thymidylyltransferase: rfbA (HPK19_20680).
2) dTDP-glucose => dTDP-4-oxo-6-deoxy-D-glucose. dTDP-glucose <=> dTDP-4-oxo-6-deoxy-D-glucose + H2O (R06513, EC 4.2.1.46). Catalysed by dTDP-glucose 4,6-dehydratase: rfbB (HPK19_20695).
3) dTDP-4-oxo-6-deoxy-D-glucose <=> dTDP-4-dehydro-beta-L-rhamnose (R06514, EC 5.1.3.13). Catalysed by dTDP-4-dehydrorhamnose 3,5-epimerase: rfbC (HPK19_20685).
4) dTDP-4-dehydro-beta-L-rhamnose => dTDP-L-rhamnose. dTDP-L-rhamnose + NADP+ <=> dTDP-4-dehydro-beta-L-rhamnose + NADPH + H+ (R02777, EC 1.1.1.133). Catalysed by dTDP-4-dehydrorhamnose reductase: rfbD (HPK19_20690), HPK19_23095.

Modules complete in this genome
dTDP-L-Rha biosynthesis, Glc-1P => dTDP-L-Rha (M00793)
